Carbohydrate-active enzymes of one genome, by CAZy family (locus or protein name [GenBank protein]).
Glycoside Hydrolases (GH) in 10 proteins; GlycosylTransferases (GT) in 13 proteins; Carbohydrate Esterases (CE) in 1 proteins; Carbohydrate-Binding Modules (CBM) in 4 proteins

GH13
  PYH62_06005 [WHI78393.1]
  PYH62_10725 (TreC) [WHI79202.1]
GH32
  PYH62_03940 [WHI79955.1]
GH73
  PYH62_08010 [WHI78737.1]
  PYH62_04795 [WHI80075.1]
  PYH62_02800 [WHI79770.1]
  PYH62_01275 [WHI79503.1]
  PYH62_09630 [WHI79027.1]
GHnc
  PYH62_03685 [WHI79917.1]
  PYH62_02290 [WHI79680.1]
GT2
  PYH62_09140 [WHI78939.1]
  PYH62_09400 [WHI78985.1]
  PYH62_09385 [WHI78983.1]
  PYH62_00455 [WHI79357.1]
GT4
  PYH62_06210 (BshA) [WHI78429.1]
  PYH62_02560 [WHI79726.1]
GT26
  PYH62_09420 (fragment) [WHI78988.1]
GT28
  PYH62_08130 [WHI78759.1]
  PYH62_06375 [WHI78454.1]
GT51
  PYH62_04300 (SgtB) [WHI80018.1]
  PYH62_04990 [WHI80109.1]
GT119
  PYH62_07700 [WHI78680.1]
  PYH62_03740 [WHI79927.1]
CE9
  PYH62_00955 (NagA) [WHI79445.1]
CBM50
  PYH62_06110 [WHI78412.1]
CBM50+CBM50
  PYH62_09310 [WHI78970.1]
  PYH62_08900 [WHI78894.1]
CBM50+CBM50+CBM50
  PYH62_10775 [WHI79210.1]

Name of this entry: Staphylococcus hominis 7056.